Nucleotide Metabolism in Bacillus acidicola FJAT 2406
Subsystem of EMBL GEMs Bacillus acidicola FJAT 2406, a genome-scale metabolic model of Bacillus acidicola FJAT 2406. It holds 4 reactions and 6 genes.
The model file names no subsystems; reactions are grouped by the subsystem or pathway that their identifiers have in BiGG, VMH, KEGG or MetaCyc, so a group may be only a fragment of its pathway.

- AMP + Inorganic triphosphate <=> ADP + Diphosphate in the cytosol. Adenylate kinase (Inorganic triphosphate) (EC 2.7.4.3), encoded by WP_066267988.1.
- CMP + H+ + H2O => Ammonium + UMP in the cytosol. CMP deaminase (EC 3.5.4.12), encoded by WP_066262038.1.
- ATP + Ammonium + UTP => ADP + CTP + 2 H+ + Phosphate in the cytosol. CTP synthase  NH3 (EC 6.3.4.2), encoded by WP_066263389.1 or WP_066267411.1.
- H+ + H2O + 5-Methylcytosine <=> Ammonium + Thymine in the cytosol. 5-Methylcytosine aminohydrolase (EC 3.5.4.1), encoded by WP_066269879.1 or WP_066270605.1.

Genes: WP_066267988.1, WP_066262038.1, WP_066263389.1, WP_066267411.1, WP_066269879.1, WP_066270605.1